Organism: Lucilia cuprina. Proteins placed by automatic annotation (unreviewed entries).

Other members. Genes: FF38_10595 (A0A0L0C5J7)

Pathway: protein lipoylation via exogenous pathway (protein modification) in Lucilia cuprina.
